Organism: Flavobacterium cucumis. Proteins placed by automatic annotation (unreviewed entries).

Sub-pathway: 3-deoxy-D-manno-octulosonate from D-ribulose 5-phosphate
Step 2 of 3: 3-deoxy-8-phosphooctulonate synthase (EC 2.5.1.55). Genes: SAMN05443547_2364 (A0A1M7ZYM8)
  D-arabinose 5-phosphate + phosphoenolpyruvate + H2O = 3-deoxy-alpha-D-manno-2-octulosonate-8-phosphate + phosphate [RHEA:14053]

Pathway: 3-deoxy-D-manno-octulosonate biosynthesis (carbohydrate biosynthesis) in Flavobacterium cucumis.
